Aromatic Compounds Degradation, B Ketoadipate pathway in Hyphomonas neptunium ATCC 15444
Subsystem of EMBL GEMs Hyphomonas neptunium ATCC 15444, a genome-scale metabolic model of Hyphomonas neptunium ATCC 15444. It holds 11 reactions and 4 genes.
The model file names no subsystems; reactions are grouped by the subsystem or pathway that their identifiers have in BiGG, VMH, KEGG or MetaCyc, so a group may be only a fragment of its pathway.

1. Coniferyl alcohol dehydrogenase
   NAD+ + Coniferol => H+ + NADH + Coniferyl aldehyde  (cytosol)

2. Coniferyl aldehyde dehydrogenase, EC 1.2.1.68
   H2O + NAD+ + Coniferyl aldehyde => 2 H+ + NADH + Ferulate  (cytosol)
   Genes: WP_011647779.1

3. Feruloyl coenzyme A synthetase  AMP forming, EC 6.2.1.34
   ATP + CoA + Ferulate => AMP + Diphosphate + Feruloyl-CoA  (cytosol)
   Genes: WP_011645891.1

4. Enoyl coa hydratasealdolase, EC 4.1.2.41
   H2O + Feruloyl-CoA => Acetyl-CoA + Vanillin  (cytosol)

5. VanillinNAD oxidoreductase, EC 1.2.1.67
   H2O + NAD+ + Vanillin => 2 H+ + NADH + Vanillate  (cytosol)

6. Vanillateoxygen oxidoreductase  demethylating, EC 1.14.13.82
   H+ + NADH + O2 + Vanillate => Formaldehyde + H2O + NAD+ + 3,4-Dihydroxybenzoate  (cytosol)

7. Protocatechuate 3 4 dioxygenase, EC 1.13.11.3
   O2 + 3,4-Dihydroxybenzoate => 2 H+ + Cis,cis-Butadiene-1,2,4-tricarboxylate  (cytosol)

8. MUCCY kt, EC 5.5.1.2
   H+ + Cis,cis-Butadiene-1,2,4-tricarboxylate => 4-Carboxymuconolactone  (cytosol)

9. 4CMLCL kt, EC 4.1.1.44
   H+ + 4-Carboxymuconolactone => CO2 + 5-Oxo-4,5-dihydrofuran-2-acetate  (cytosol)
   Genes: WP_035591331.1

10. 3-oxoadipate enol-lactone hydrolase, EC 3.1.1.24
   H2O + 5-Oxo-4,5-dihydrofuran-2-acetate => H+ + 3-Oxoadipate  (cytosol)
   Genes: WP_011648025.1

11. 3-oxoadipate CoA-transferase, EC 2.8.3.6
   Succinyl-CoA + 3-Oxoadipate => 3-Oxoadipyl-CoA + Succinate  (cytosol)